Pyridoxal 5'-phosphate salvage in Neisseria animalis

Class: Cofactor metabolism. Proteins placed by automatic annotation (unreviewed entries).

Sub-pathway: pyridoxal 5'-phosphate from pyridoxine 5'-phosphate
Step 1 of 1: pyridoxal 5'-phosphate synthase (EC 1.4.3.5). Genes: pdxH (D0T90_09865, A0A5P3MTD9)
  pyridoxine 5'-phosphate + O2 = pyridoxal 5'-phosphate + H2O2 [RHEA:15149]
  pyridoxamine 5'-phosphate + O2 + H2O = pyridoxal 5'-phosphate + H2O2 + NH4(+) [RHEA:15817]
